Organism: Chenopodium quinoa
Source: MapMan bin assignment (PLAZA 5.0)

Genes assigned to this bin (4):
AUR62042818, LOC110688573, AUR62006601, AUR62000254

MapMan bin: Cell wall organisation > cellulose > cellulose synthase complex (CSC) > CSC components > class-A endo-1,4-beta-glucanase (KOR)
Identifier: 21.1.1.1.2
Parent bin: Cell wall organisation > cellulose > cellulose synthase complex (CSC) > CSC components
